MapMan bin: Chromatin organisation > histone chaperone activities > FACT histone chaperone complex > component SSRP
Species: Brassica rapa
Database: MapMan bin assignment (PLAZA 5.0)
Identifier: 12.2.2.2
Parent bin: Chromatin organisation > histone chaperone activities > FACT histone chaperone complex

Genes assigned to this bin (2):
- BraA02t08601Z
- BraA06t26956Z
